Organism: Xenopus tropicalis

Receptors in cell-cell communication lists:
1. itga4: listed by ConnectomeDB2025; inferred from the human pair; PMID 16517605
2. itga5: listed by ConnectomeDB2025; inferred from the human pair; PMID 16517605
3. itgb1: listed by ConnectomeDB2025; inferred from the human pair; PMID 16517605

Ligand: mia